Organism: Lactuca sativa
Source: MapMan bin assignment (PLAZA 5.0)

Genes assigned to this bin (1):
- Lsat_1_v5_gn_8_21800

MapMan bin: Nucleotide metabolism > pyrimidines > catabolism > 5'-nucleotidase
Identifier: 6.2.4.1
Parent bin: Nucleotide metabolism > pyrimidines > catabolism
